A6IFS5
Organism: Rattus norvegicus (translated from human by orthology)
Evidence: text mining, prediction, high-throughput screens or automatic expansion of pathway diagrams; not curated as such by hand
Identifier: A6IFS5

Text-mined or predicted regulation:
1. Transcription factors without a cited paper, each regulates transcription of A6IFS5: A0A8I5ZMQ8, Egr1, Fos, Foxa1, Hnf4a, Prdm14, Tfap2c [PAZAR, DoRothEA confidence D]; Gata2 [JASPAR, PAZAR, DoRothEA confidence C]; Gata3 [HOCOMOCO, PAZAR, DoRothEA confidence C]